# Cell cycle organisation > mitosis and meiosis > meiotic recombination > DNA strand exchange > RAD51c-XRCC3 accessory DSB repair heterodimer

Organism: Carica papaya
Source: MapMan bin assignment (PLAZA 5.0)

Cell cycle organisation > mitosis and meiosis > meiotic recombination > DNA strand exchange > RAD51c-XRCC3 accessory DSB repair heterodimer > component RAD51C (1):
- Cpa.g.sc18.103

Cell cycle organisation > mitosis and meiosis > meiotic recombination > DNA strand exchange > RAD51c-XRCC3 accessory DSB repair heterodimer > component XRCC3 (1):
- Cpa.g.sc95.51

Identifier: 13.3.5.4.3
Parent bin: Cell cycle organisation > mitosis and meiosis > meiotic recombination > DNA strand exchange
Child terms with annotated genes: Cell cycle organisation > mitosis and meiosis > meiotic recombination > DNA strand exchange > RAD51c-XRCC3 accessory DSB repair heterodimer > component RAD51C (1); Cell cycle organisation > mitosis and meiosis > meiotic recombination > DNA strand exchange > RAD51c-XRCC3 accessory DSB repair heterodimer > component XRCC3 (1)
